A KEGG organism pathway
Organism: Moraxella catarrhalis 25239 (Prokaryotes > Bacteria > other Gammaproteobacteria > Moraxella)
Projected from a reference pathway through KEGG orthologs, so not all of it need apply to this organism.

[Reactions]
Cyclohexane-1-carboxylate => trans-4-Hydroxycyclohexanecarboxylate. Cyclohexane-1-carboxylate + 2 Reduced ferredoxin + Oxygen + 2 H+ <=> trans-4-Hydroxycyclohexanecarboxylate + 2 Oxidized ferredoxin + H2O (R13327, EC 1.14.15.40). Catalysed by ferredoxin, 2Fe-2S: fdx_2 (MC25239_00600).
3-Oxoadipyl-CoA => Succinyl-CoA + Acetyl-CoA. Succinyl-CoA + Acetyl-CoA <=> CoA + 3-Oxoadipyl-CoA (R00829, EC 2.3.1.16). Catalysed by acetyl-CoA acyltransferase: fadA (MC25239_00130).
2-Carboxy-2,5-dihydro-5-oxofuran-2-acetate <=> 2-Oxo-2,3-dihydrofuran-5-acetate. 2-Carboxy-2,5-dihydro-5-oxofuran-2-acetate <=> 2-Oxo-2,3-dihydrofuran-5-acetate + CO2 (R03470, EC 4.1.1.44). Catalysed by 4-carboxymuconolactone decarboxylase: MC25239_00513, MC25239_01181.
3-Hydroxypimeloyl-CoA => 3-Oxopimeloyl-CoA. 3-Hydroxypimeloyl-CoA + NAD+ <=> 3-Oxopimeloyl-CoA + NADH + H+ (R05305, EC 1.1.1.35). Catalysed by 3-hydroxyacyl-CoA dehydrogenase / enoyl-CoA hydratase / 3-hydroxybutyryl-CoA epimerase / enoyl-CoA isomerase: fadB (MC25239_00129).
3-Oxopimeloyl-CoA => Glutaryl-CoA. 3-Oxopimeloyl-CoA + CoA <=> Glutaryl-CoA + Acetyl-CoA (R05586, EC 2.3.1.16). Catalysed by acetyl-CoA acyltransferase: fadA.
Crotonoyl-CoA => (S)-3-Hydroxybutanoyl-CoA. (S)-3-Hydroxybutanoyl-CoA <=> Crotonoyl-CoA + H2O (R03026, EC 4.2.1.17). Catalysed by 3-hydroxyacyl-CoA dehydrogenase / enoyl-CoA hydratase / 3-hydroxybutyryl-CoA epimerase / enoyl-CoA isomerase: fadB.
Acetoacetyl-CoA => Acetyl-CoA. 2 Acetyl-CoA <=> CoA + Acetoacetyl-CoA (R00238, EC 2.3.1.16, 2.3.1.9). Catalysed by acetyl-CoA C-acetyltransferase: fadI (MC25239_00475); acetyl-CoA acyltransferase: fadA.

The pathway described above: Benzoate degradation - Moraxella catarrhalis 25239
KEGG pathway mcat00362
Class: Metabolism > Xenobiotics biodegradation and metabolism
